L-valine biosynthesis in Microbacterium telephonicum

Class: Amino-acid biosynthesis. Proteins placed by automatic annotation (unreviewed entries).

Sub-pathway: L-valine from pyruvate
Step 1 of 4: acetolactate synthase (EC 2.2.1.6). Genes: C7474_1565 (A0A498C327), C7474_1566 (A0A498CAI7)
  2 pyruvate + H(+) = (2S)-2-acetolactate + CO2 [RHEA:25249]
Step 2 of 4: ketol-acid reductoisomerase (NADP(+)) (EC 1.1.1.86); ketol-acid reductoisomerase [NAD(P)(+)] (EC 1.1.1.383). Genes: ilvC (C7474_1564, A0A498C4K4)
  (2R)-2,3-dihydroxy-3-methylbutanoate + NADP(+) = (2S)-2-acetolactate + NADPH + H(+) [RHEA:22068]
  (2R,3R)-2,3-dihydroxy-3-methylpentanoate + NADP(+) = (S)-2-ethyl-2-hydroxy-3-oxobutanoate + NADPH + H(+) [RHEA:13493]
Step 3 of 4: dihydroxy-acid dehydratase (EC 4.2.1.9). Genes: ilvD (C7474_1567, A0A498C333)
  (2R,3R)-2,3-dihydroxy-3-methylpentanoate = (S)-3-methyl-2-oxopentanoate + H2O [RHEA:27694]
  (2R)-2,3-dihydroxy-3-methylbutanoate = 3-methyl-2-oxobutanoate + H2O [RHEA:24809]
Step 4 of 4: branched-chain-amino-acid transaminase (EC 2.6.1.42). Genes: C7474_1556 (A0A498CAH3)
  L-valine + 2-oxoglutarate = 3-methyl-2-oxobutanoate + L-glutamate [RHEA:24813]
  L-leucine + 2-oxoglutarate = 4-methyl-2-oxopentanoate + L-glutamate [RHEA:18321]
  L-isoleucine + 2-oxoglutarate = (S)-3-methyl-2-oxopentanoate + L-glutamate [RHEA:24801]
